Pathway: Pantothenate and CoA biosynthesis - Adlercreutzia equolifaciens
KEGG pathway aeq00770
Organism: Adlercreutzia equolifaciens (Prokaryotes > Bacteria > Actinomycetota > Adlercreutzia)
The steps and any description are KEGG's general ones. This genome's genes are matched to them by orthology.
Class: Metabolism > Metabolism of cofactors and vitamins

[Pantothenate biosynthesis, valine/L-aspartate => pantothenate (module M00119, complete in this genome)]
1) L-Valine <=> 3-Methyl-2-oxobutanoic acid. L-Valine + 2-Oxoglutarate <=> 3-Methyl-2-oxobutanoic acid + L-Glutamate (R01214, EC 2.6.1.42). Catalysed by branched-chain amino acid aminotransferase: AEQU_1885.
2) 3-Methyl-2-oxobutanoic acid => 2-Dehydropantoate. 5,10-Methylenetetrahydrofolate + 3-Methyl-2-oxobutanoic acid + H2O <=> Tetrahydrofolate + 2-Dehydropantoate (R01226, EC 2.1.2.11). Catalysed by 3-methyl-2-oxobutanoate hydroxymethyltransferase: AEQU_0808.
3) 2-Dehydropantoate <=> (R)-Pantoate. (R)-Pantoate + NADP+ <=> 2-Dehydropantoate + NADPH + H+ (R02472, EC 1.1.1.169). Catalysed by 2-dehydropantoate 2-reductase: AEQU_0811.
4) New starting compound: L-Aspartate => beta-Alanine. L-Aspartate <=> beta-Alanine + CO2 (R00489, EC 4.1.1.11). Catalysed by aspartate 1-decarboxylase: AEQU_0810.
5) (R)-Pantoate + beta-Alanine => Pantothenate. ATP + (R)-Pantoate + beta-Alanine <=> AMP + Diphosphate + Pantothenate (R02473, EC 6.3.2.1). Catalysed by pantoate--beta-alanine ligase: AEQU_0809.

[Coenzyme A biosynthesis, pantothenate => CoA (module M00120, complete in this genome)]
1) Pantothenate => D-4'-Phosphopantothenate. ATP + Pantothenate <=> ADP + D-4'-Phosphopantothenate (R03018, EC 2.7.1.33). Catalysed by type III pantothenate kinase: AEQU_1003, AEQU_1615.
2) D-4'-Phosphopantothenate => (R)-4'-Phosphopantothenoyl-L-cysteine. CTP + D-4'-Phosphopantothenate + L-Cysteine <=> CMP + Diphosphate + (R)-4'-Phosphopantothenoyl-L-cysteine (R04231, EC 6.3.2.5). Catalysed by phosphopantothenoylcysteine decarboxylase / phosphopantothenate---cysteine ligase: AEQU_1861.
3) (R)-4'-Phosphopantothenoyl-L-cysteine => Pantetheine 4'-phosphate. (R)-4'-Phosphopantothenoyl-L-cysteine <=> Pantetheine 4'-phosphate + CO2 (R03269, EC 4.1.1.36). Catalysed by phosphopantothenoylcysteine decarboxylase / phosphopantothenate---cysteine ligase: AEQU_1861.
4) Pantetheine 4'-phosphate <=> Dephospho-CoA. ATP + Pantetheine 4'-phosphate <=> Diphosphate + Dephospho-CoA (R03035, EC 2.7.7.3). Catalysed by pantetheine-phosphate adenylyltransferase: AEQU_0937.
5) Dephospho-CoA => CoA. ATP + Dephospho-CoA <=> ADP + CoA (R00130, EC 2.7.1.24). Catalysed by dephospho-CoA kinase: AEQU_0621.

[Further reactions]
3-Aminopropanal => beta-Alanine. 3-Aminopropanal + NAD+ + H2O <=> beta-Alanine + NADH + H+ (R00904, EC 1.2.1.3). Catalysed by aldehyde dehydrogenase (NAD+): AEQU_0088.
CoA + Apo-[acyl-carrier protein] => Acyl-carrier protein + Adenosine 3',5'-bisphosphate. CoA + Apo-[acyl-carrier protein] <=> Adenosine 3',5'-bisphosphate + Acyl-carrier protein (R01625, EC 2.7.8.7). Catalysed by holo-[acyl-carrier protein] synthase: AEQU_0638.
Pyruvate => (S)-2-Acetolactate. (S)-2-Acetolactate + CO2 <=> 2 Pyruvate (R00226, EC 2.2.1.6). Catalysed by acetolactate synthase I/II/III large subunit: AEQU_1130; acetolactate synthase I/III small subunit: AEQU_1129.
(S)-2-Acetolactate => (R)-2,3-Dihydroxy-3-methylbutanoate. (R)-2,3-Dihydroxy-3-methylbutanoate + NADP+ <=> (S)-2-Acetolactate + NADPH + H+ (R04439, EC 1.1.1.86). Catalysed by ketol-acid reductoisomerase: AEQU_1128.
(R)-2,3-Dihydroxy-3-methylbutanoate => 3-Methyl-2-oxobutanoic acid. (R)-2,3-Dihydroxy-3-methylbutanoate <=> 3-Methyl-2-oxobutanoic acid + H2O (R04441, EC 4.2.1.9). Catalysed by dihydroxy-acid dehydratase: AEQU_1131.
Pantetheine => Pantetheine 4'-phosphate. ATP + Pantetheine <=> ADP + Pantetheine 4'-phosphate (R02971, EC 2.7.1.33). Catalysed by type III pantothenate kinase: AEQU_1003, AEQU_1615.
N-((R)-Pantothenoyl)-L-cysteine => (R)-4'-Phosphopantothenoyl-L-cysteine. ATP + N-((R)-Pantothenoyl)-L-cysteine <=> ADP + (R)-4'-Phosphopantothenoyl-L-cysteine (R04391, EC 2.7.1.33). Catalysed by type III pantothenate kinase: AEQU_1003, AEQU_1615.

[Modules complete in this genome]
Valine/isoleucine biosynthesis, pyruvate => valine / 2-oxobutanoate => isoleucine (M00019)
Pantothenate biosynthesis, valine/L-aspartate => pantothenate (M00119)
Coenzyme A biosynthesis, pantothenate => CoA (M00120)
